Protein biosynthesis > ribosome biogenesis > large ribosomal subunit (LSU) > LSU processome > 60S ribosomal subunit cytoplasmic maturation > ribosome assembly GTPase (LSG1)
Zostera marina, MapMan bin assignment (PLAZA 5.0)

Identifier: 17.1.2.2.3.1
Parent bin: Protein biosynthesis > ribosome biogenesis > large ribosomal subunit (LSU) > LSU processome > 60S ribosomal subunit cytoplasmic maturation

Genes assigned to this bin (1):
- Zosma05g12120
